Organism: Salvia bowleyana
Source: MapMan bin assignment (PLAZA 5.0)

Genes assigned to this bin (1):
- SalBow8G4341

MapMan bin: Photosynthesis > photophosphorylation > chlororespiration > non-heme diiron quinol oxidase (PTOX)
Identifier: 1.1.8.2
Parent bin: Photosynthesis > photophosphorylation > chlororespiration
